Pathway: Methane metabolism - Agaricus bisporus var. burnettii JB137-S8
KEGG pathway abp00680
Organism: Agaricus bisporus var. burnettii JB137-S8 (Eukaryotes > Fungi > Basidiomycetes > Agaricomycetes)
Projected from a reference pathway through KEGG orthologs, so not all of it need apply to this organism.
Class: Metabolism > Energy metabolism

Methane is metabolized principally by methanotrophs and methanogens in the global carbon cycle. Methanotrophs consume methane as the only source of carbon, while methanogens produce methane as a metabolic byproduct. Methylotrophs, which are microorganisms that can obtain energy for growth by oxidizing one-carbon compounds, such as methanol and methane, are situated between methanotrophs and methanogens. Methanogens can obtain energy for growth by converting a limited number of substrates to methane under anaerobic conditions. Three types of methanogenic pathways are known: CO2 to methane, methanol to methane, and acetate to methane. Methanogens use 2-mercaptoethanesulfonate (CoM; coenzyme M) as the terminal methyl carrier in methanogenesis and have four enzymes for CoM biosynthesis. Coenzyme B-Coenzyme M heterodisulfide reductase (Hdr), requiring for the final reaction steps of methanogenic pathway, is divided into two types: cytoplasmic HdrABC in most methanogens and membrane-bound HdrED in Methanosarcina species. In methanotrophs and methyltrophs methane is oxidized to form formaldehyde, which is at the diverging point for further oxidation to CO2 for energy source and assimilation for biosynthesis. There are three pathways that convert formaldehyde to C2 or C3 compounds: serine pathway, ribulose monophosphate pathway, and xylulose monophosphate pathway. The first two pathways are found in prokaryotes and the third is found in yeast. As a special case of methylotrophs, various amines can be used as carbon sources in trimethylamine metabolism.

Formaldehyde assimilation, xylulose monophosphate pathway (module M00344, partly present):
Step 1: Formaldehyde => Glycerone. Reaction R01440. No gene is listed for this step.
Step 2: Glycerone => Glycerone phosphate. ATP + Glycerone <=> ADP + Glycerone phosphate (R01011, EC 2.7.1.29). Catalysed by triose/dihydroxyacetone kinase / FAD-AMP lyase (cyclizing): AGABI1DRAFT_90110 (AGABI1DRAFT90110).
Step 3: Glycerone phosphate <=> D-Fructose 1,6-bisphosphate. D-Fructose 1,6-bisphosphate <=> Glycerone phosphate + D-Glyceraldehyde 3-phosphate (R01068, EC 4.1.2.13). Catalysed by fructose-bisphosphate aldolase, class II: AGABI1DRAFT_112255 (AGABI1DRAFT112255), AGABI1DRAFT_78657 (AGABI1DRAFT78657).
Step 4: D-Fructose 1,6-bisphosphate => D-Fructose 6-phosphate. D-Fructose 1,6-bisphosphate + H2O <=> D-Fructose 6-phosphate + Orthophosphate (R00762, EC 3.1.3.11). Catalysed by fructose-1,6-bisphosphatase I: AGABI1DRAFT_53051 (AGABI1DRAFT53051).

Serine biosynthesis, glycerate-3P => serine (module M00020, partly present):
Step 1: 3-Phospho-D-glycerate => 3-Phosphonooxypyruvate. 3-Phospho-D-glycerate + NAD+ <=> 3-Phosphonooxypyruvate + NADH + H+ (R01513, EC 1.1.1.95). Catalysed by D-3-phosphoglycerate dehydrogenase / 2-oxoglutarate reductase: AGABI1DRAFT_32551 (AGABI1DRAFT32551).
Step 2: 3-Phosphonooxypyruvate => O-Phospho-L-serine. O-Phospho-L-serine + 2-Oxoglutarate <=> 3-Phosphonooxypyruvate + L-Glutamate (R04173, EC 2.6.1.52). Catalysed by phosphoserine aminotransferase: AGABI1DRAFT_111584 (AGABI1DRAFT111584).
Step 3: O-Phospho-L-serine => L-Serine. Reaction R00582. No gene is listed for this step.

Further reactions:
Glycine => L-Serine. 5,10-Methylenetetrahydrofolate + Glycine + H2O <=> Tetrahydrofolate + L-Serine (R00945, EC 2.1.2.1). Catalysed by glycine hydroxymethyltransferase: AGABI1DRAFT_129072 (AGABI1DRAFT129072), AGABI1DRAFT_87584 (AGABI1DRAFT87584).
L-Serine => Hydroxypyruvate. L-Serine + Glyoxylate <=> Hydroxypyruvate + Glycine (R00588, EC 2.6.1.45). Catalysed by alanine-glyoxylate transaminase / serine-glyoxylate transaminase / serine-pyruvate transaminase: AGABI1DRAFT_132065 (AGABI1DRAFT132065), AGABI1DRAFT_83342 (AGABI1DRAFT83342).
2-Phospho-D-glycerate <=> Phosphoenolpyruvate. 2-Phospho-D-glycerate <=> Phosphoenolpyruvate + H2O (R00658, EC 4.2.1.11). Catalysed by enolase 1/2/3: AGABI1DRAFT_81934 (AGABI1DRAFT81934).
Acetate <=> Acetyl-CoA. ATP + Acetate + CoA <=> AMP + Diphosphate + Acetyl-CoA (R00235, EC 6.2.1.1). Catalysed by acetyl-CoA synthetase: AGABI1DRAFT_114571 (AGABI1DRAFT114571).
D-Fructose 6-phosphate => D-Fructose 1,6-bisphosphate. ATP + D-Fructose 6-phosphate <=> ADP + D-Fructose 1,6-bisphosphate (R00756, EC 2.7.1.11). Catalysed by 6-phosphofructokinase 1: AGABI1DRAFT_114331 (AGABI1DRAFT114331).
L-Serine => 5,10-Methylenetetrahydromethanopterin. L-Serine + 5,6,7,8-Tetrahydromethanopterin <=> 5,10-Methylenetetrahydromethanopterin + Glycine + H2O (R09099, EC 2.1.2.1). Catalysed by glycine hydroxymethyltransferase: AGABI1DRAFT_129072, AGABI1DRAFT_87584.
2-Phospho-D-glycerate <=> 3-Phospho-D-glycerate (R01518, EC 5.4.2.12). Catalysed by 2,3-bisphosphoglycerate-independent phosphoglycerate mutase: AGABI1DRAFT_110949 (AGABI1DRAFT110949).
Formate => CO2. Formate + NAD+ <=> H+ + CO2 + NADH (R00519, EC 1.17.1.9). Catalysed by formate dehydrogenase: AGABI1DRAFT_83641 (AGABI1DRAFT83641).
S-(Hydroxymethyl)glutathione => S-Formylglutathione. S-(Hydroxymethyl)glutathione + NAD+ <=> S-Formylglutathione + NADH + H+ (R06983, EC 1.1.1.284). Catalysed by S-(hydroxymethyl)glutathione dehydrogenase / alcohol dehydrogenase: AGABI1DRAFT_113598 (AGABI1DRAFT113598).
S-Formylglutathione => Formate. S-Formylglutathione + H2O <=> Formate + Glutathione (R00527, EC 3.1.2.12). Catalysed by S-formylglutathione hydrolase: AGABI1DRAFT_97134 (AGABI1DRAFT97134).
Methanol => Formaldehyde. Methanol + Oxygen <=> Formaldehyde + Hydrogen peroxide (R00608, EC 1.1.3.13). Catalysed by alcohol oxidase: AGABI1DRAFT_114404 (AGABI1DRAFT114404), AGABI1DRAFT_114408 (AGABI1DRAFT114408), AGABI1DRAFT_116682 (AGABI1DRAFT116682), AGABI1DRAFT_85725 (AGABI1DRAFT85725), AGABI1DRAFT_85732 (AGABI1DRAFT85732).

Compounds on the reference map, across all species:
CO2; Pyruvate; Acetyl-CoA; Acetate; Oxaloacetate; Glycine; Glyoxylate; Formate; L-Serine; Formaldehyde; Phosphoenolpyruvate; L-Tyrosine; D-Fructose 6-phosphate; Tetrahydrofolate; Glycerone phosphate; D-Glyceraldehyde 3-phosphate; Methanol; 5,10-Methylenetetrahydrofolate; (S)-Malate; Hydroxypyruvate; Glycerone; 3-Phospho-D-glycerate; D-Ribulose 5-phosphate; Methylamine; Acetyl phosphate; D-Xylulose 5-phosphate; CO; D-Glycerate; 2-Oxoadipate; D-Fructose 1,6-bisphosphate; Tyramine; Dimethylamine; Trimethylamine; Sulfoacetaldehyde; 2-Phospho-D-glycerate; Methanofuran; Coenzyme F420; Formylmethanofuran; O-Phospho-L-serine; S-Formylglutathione; N-Methyl-L-glutamate; Reduced coenzyme F420; Trimethylamine N-oxide; 5,6,7,8-Tetrahydromethanopterin; 5-Formyl-5,6,7,8-tetrahydromethanopterin; Methane; 3-Phosphonooxypyruvate; Coenzyme M; 2-(Methylthio)ethanesulfonate; 5,10-Methenyltetrahydromethanopterin; L-Malyl-CoA; 5,10-Methylenetetrahydromethanopterin; 5-Methyl-5,6,7,8-tetrahydromethanopterin; Coenzyme B; 5-Amino-6-(1-D-ribitylamino)uracil; Coenzyme M 7-mercaptoheptanoylthreonine-phosphate heterodisulfide; 3-Sulfopyruvate; D-arabino-Hex-3-ulose 6-phosphate; (2R)-O-Phospho-3-sulfolactate; (2R)-3-Sulfolactate; S-(Hydroxymethyl)glutathione; (R)-(Homo)2-citrate; 2-Oxopimelate; 2-Oxosuberate; 7-Oxoheptanoic acid; 7-Mercaptoheptanoic acid; 7-Mercaptoheptanoylthreonine; (-)-threo-Iso(homo)2-citrate; (R)-(Homo)3-citrate; (-)-threo-Iso(homo)3-citrate; 5-Methyl-H4SPT; Tetrahydrosarcinapterin; Coenzyme F420-3; Coenzyme F420-1; Coenzyme F420-0; 7,8-Didemethyl-8-hydroxy-5-deazariboflavin; (2S)-Lactyl-2-diphospho-5'-guanosine; (2S)-2-Phospholactate; cis-(Homo)2-aconitate; cis-(Homo)3-aconitate; gamma-Glutamyltyramine; (5-Formylfuran-3-yl)methyl phosphate; [5-(Aminomethyl)furan-3-yl]methyl phosphate; [5-(Aminomethyl)furan-3-yl]methyl diphosphate; (4-{4-[2-(gamma-L-Glutamylamino)ethyl]phenoxymethyl}furan-2-yl)methanamine; 5-Amino-5-(4-hydroxybenzyl)-6-(D-ribitylimino)-5,6-dihydrouracil; Dehydro coenzyme F420-0; Enolpyruvoyl-2-diphospho-5'-guanosine

Related pathways:
Glycolysis / Gluconeogenesis; Pentose phosphate pathway; Glycine, serine and threonine metabolism; Lysine biosynthesis; Glyoxylate and dicarboxylate metabolism; Riboflavin metabolism; Folate biosynthesis; Nitrogen metabolism; Sulfur metabolism
